Peptidoglycan biosynthesis - Cohnella candida
KEGG pathway coh00550
Organism: Cohnella candida (Prokaryotes > Bacteria > Bacilli > Cohnella)
The steps and any description are KEGG's general ones. This genome's genes are matched to them by orthology.
Class: Metabolism > Glycan biosynthesis and metabolism

Reactions
* UDP-N-acetyl-alpha-D-glucosamine => UDP-N-acetyl-3-(1-carboxyvinyl)-D-glucosamine. Phosphoenolpyruvate + UDP-N-acetyl-alpha-D-glucosamine <=> UDP-N-acetyl-3-(1-carboxyvinyl)-D-glucosamine + Orthophosphate (R00660, EC 2.5.1.7). Catalysed by UDP-N-acetylglucosamine 1-carboxyvinyltransferase: murA (EAV92_03995), murA (EAV92_17465), EAV92_20365.
* UDP-N-acetyl-3-(1-carboxyvinyl)-D-glucosamine => UDP-N-acetylmuramate. UDP-N-acetylmuramate + NAD+ <=> UDP-N-acetyl-3-(1-carboxyvinyl)-D-glucosamine + NADH + H+ (R03191, EC 1.3.1.98). Catalysed by UDP-N-acetylmuramate dehydrogenase: murB (EAV92_03990).
* UDP-N-acetylmuramate => UDP-N-acetylmuramoyl-L-alanine. ATP + UDP-N-acetylmuramate + L-Alanine <=> ADP + Orthophosphate + UDP-N-acetylmuramoyl-L-alanine (R03193, EC 6.3.2.8). Catalysed by UDP-N-acetylmuramate--alanine ligase: EAV92_11940.
* UDP-N-acetylmuramoyl-L-alanine => UDP-N-acetylmuramoyl-L-alanyl-D-glutamate. ATP + UDP-N-acetylmuramoyl-L-alanine + D-Glutamate <=> ADP + Orthophosphate + UDP-N-acetylmuramoyl-L-alanyl-D-glutamate (R02783, EC 6.3.2.9). Catalysed by UDP-N-acetylmuramoylalanine--D-glutamate ligase: EAV92_03975.
* UDP-N-acetylmuramoyl-L-alanyl-gamma-D-glutamyl-L-lysine + D-Alanyl-D-alanine => UDPMurNAc(oyl-L-Ala-D-gamma-Glu-L-Lys-D-Ala-D-Ala). ATP + UDP-N-acetylmuramoyl-L-alanyl-gamma-D-glutamyl-L-lysine + D-Alanyl-D-alanine <=> ADP + Orthophosphate + UDPMurNAc(oyl-L-Ala-D-gamma-Glu-L-Lys-D-Ala-D-Ala) (R04573, EC 6.3.2.10). Catalysed by UDP-N-acetylmuramoyl-tripeptide--D-alanyl-D-alanine ligase: EAV92_03965.
* UDPMurNAc(oyl-L-Ala-D-gamma-Glu-L-Lys-D-Ala-D-Ala) + di-trans,poly-cis-Undecaprenyl phosphate => MurAc(oyl-L-Ala-D-gamma-Glu-L-Lys-D-Ala-D-Ala)-diphospho-undecaprenol. UDPMurNAc(oyl-L-Ala-D-gamma-Glu-L-Lys-D-Ala-D-Ala) + di-trans,poly-cis-Undecaprenyl phosphate <=> UMP + MurAc(oyl-L-Ala-D-gamma-Glu-L-Lys-D-Ala-D-Ala)-diphospho-undecaprenol (R05629, EC 2.7.8.13). Catalysed by phospho-N-acetylmuramoyl-pentapeptide-transferase: EAV92_03970.
* MurAc(oyl-L-Ala-D-gamma-Glu-L-Lys-D-Ala-D-Ala)-diphospho-undecaprenol => Undecaprenyl-diphospho-N-acetylmuramoyl-(N-acetylglucosamine)-L-alanyl-gamma-D-glutamyl-L-lysyl-D-alanyl-D-alanine. MurAc(oyl-L-Ala-D-gamma-Glu-L-Lys-D-Ala-D-Ala)-diphospho-undecaprenol + UDP-N-acetyl-alpha-D-glucosamine <=> Undecaprenyl-diphospho-N-acetylmuramoyl-(N-acetylglucosamine)-L-alanyl-gamma-D-glutamyl-L-lysyl-D-alanyl-D-alanine + UDP (R05662, EC 2.4.1.227). Catalysed by UDP-N-acetylglucosamine--N-acetylmuramyl-(pentapeptide) pyrophosphoryl-undecaprenol N-acetylglucosamine transferase: murG (EAV92_03985).
* UDP-N-acetylmuramoyl-L-alanyl-D-glutamate => UDP-N-acetylmuramoyl-L-alanyl-gamma-D-glutamyl-meso-2,6-diaminopimelate. ATP + UDP-N-acetylmuramoyl-L-alanyl-D-glutamate + meso-2,6-Diaminoheptanedioate <=> ADP + Orthophosphate + UDP-N-acetylmuramoyl-L-alanyl-gamma-D-glutamyl-meso-2,6-diaminopimelate (R02788, EC 6.3.2.13). Catalysed by UDP-N-acetylmuramoyl-L-alanyl-D-glutamate--2,6-diaminopimelate ligase: EAV92_03960, murE (EAV92_21210).
* UDP-N-acetylmuramoyl-L-alanyl-gamma-D-glutamyl-meso-2,6-diaminopimelate + D-Alanyl-D-alanine => UDP-N-acetylmuramoyl-L-alanyl-D-glutamyl-6-carboxy-L-lysyl-D-alanyl-D-alanine. ATP + UDP-N-acetylmuramoyl-L-alanyl-gamma-D-glutamyl-meso-2,6-diaminopimelate + D-Alanyl-D-alanine <=> ADP + Orthophosphate + UDP-N-acetylmuramoyl-L-alanyl-D-glutamyl-6-carboxy-L-lysyl-D-alanyl-D-alanine (R04617, EC 6.3.2.10). Catalysed by UDP-N-acetylmuramoyl-tripeptide--D-alanyl-D-alanine ligase: EAV92_03965.
* UDP-N-acetylmuramoyl-L-alanyl-D-glutamyl-6-carboxy-L-lysyl-D-alanyl-D-alanine + di-trans,poly-cis-Undecaprenyl phosphate => Undecaprenyl-diphospho-N-acetylmuramoyl-L-alanyl-D-glutamyl-meso-2,6-diaminopimeloyl-D-alanyl-D-alanine. UDP-N-acetylmuramoyl-L-alanyl-D-glutamyl-6-carboxy-L-lysyl-D-alanyl-D-alanine + di-trans,poly-cis-Undecaprenyl phosphate <=> UMP + Undecaprenyl-diphospho-N-acetylmuramoyl-L-alanyl-D-glutamyl-meso-2,6-diaminopimeloyl-D-alanyl-D-alanine (R05630, EC 2.7.8.13). Catalysed by phospho-N-acetylmuramoyl-pentapeptide-transferase: EAV92_03970.
* Undecaprenyl-diphospho-N-acetylmuramoyl-L-alanyl-D-glutamyl-meso-2,6-diaminopimeloyl-D-alanyl-D-alanine => Undecaprenyl-diphospho-N-acetylmuramoyl-(N-acetylglucosamine)-L-alanyl-D-glutamyl-meso-2,6-diaminopimeloyl-D-alanyl-D-alanine. Undecaprenyl-diphospho-N-acetylmuramoyl-L-alanyl-D-glutamyl-meso-2,6-diaminopimeloyl-D-alanyl-D-alanine + UDP-N-acetyl-alpha-D-glucosamine <=> Undecaprenyl-diphospho-N-acetylmuramoyl-(N-acetylglucosamine)-L-alanyl-D-glutamyl-meso-2,6-diaminopimeloyl-D-alanyl-D-alanine + UDP (R05032, EC 2.4.1.227). Catalysed by UDP-N-acetylglucosamine--N-acetylmuramyl-(pentapeptide) pyrophosphoryl-undecaprenol N-acetylglucosamine transferase: murG.
* UDP-N-acetyl-3-(1-carboxyvinyl)-D-glucosamine => UDP-N-acetylmuramate. UDP-N-acetylmuramate + NADP+ <=> UDP-N-acetyl-3-(1-carboxyvinyl)-D-glucosamine + NADPH + H+ (R03192, EC 1.3.1.98). Catalysed by UDP-N-acetylmuramate dehydrogenase: murB.
* D-Alanine <=> D-Alanyl-D-alanine. ATP + 2 D-Alanine <=> ADP + Orthophosphate + D-Alanyl-D-alanine (R01150, EC 6.3.2.4). Catalysed by D-alanine-D-alanine ligase: EAV92_23900.
* di-trans,poly-cis-Undecaprenol => di-trans,poly-cis-Undecaprenyl phosphate. ATP + di-trans,poly-cis-Undecaprenol <=> ADP + di-trans,poly-cis-Undecaprenyl phosphate (R05626, EC 2.7.1.66). Catalysed by undecaprenol kinase: EAV92_03705.
* trans,trans-Farnesyl diphosphate => di-trans,poly-cis-Undecaprenyl diphosphate. trans,trans-Farnesyl diphosphate + 8 Isopentenyl diphosphate <=> di-trans,poly-cis-Undecaprenyl diphosphate + 8 Diphosphate (R06447, EC 2.5.1.31). Catalysed by undecaprenyl diphosphate synthase: EAV92_05180.
* di-trans,poly-cis-Undecaprenyl diphosphate => di-trans,poly-cis-Undecaprenyl phosphate. di-trans,poly-cis-Undecaprenyl diphosphate + H2O <=> di-trans,poly-cis-Undecaprenyl phosphate + Orthophosphate (R05627, EC 3.6.1.27). Catalysed by undecaprenyl-diphosphatase: EAV92_07560, EAV92_12220; undecaprenyl-diphosphatase: EAV92_06325.

Other genes on the map
* EAV92_06685: PBP1A family penicillin-binding protein [K12555; EC 2.4.99.28, 3.4.16.4]
* EAV92_08535: PBP1A family penicillin-binding protein [K12555; EC 2.4.99.28, 3.4.16.4]
* EAV92_20270: penicillin-binding protein [K21464; EC 2.4.99.28, 3.4.16.4]
* spoVE (EAV92_03980): stage V sporulation protein E [K03588; EC 2.4.99.28]
* ftsW (EAV92_04460): putative lipid II flippase FtsW [K03588; EC 2.4.99.28]
* EAV92_11885: rod shape-determining protein RodA [K05837; EC 2.4.99.28]
* EAV92_01385: penicillin-binding protein 2 [K05515; EC 3.4.16.4]
* EAV92_03950: PASTA domain-containing protein [K08724]
* EAV92_03955: stage V sporulation protein D [K08384]
* EAV92_09430: D-alanyl-D-alanine carboxypeptidase [K07258; EC 3.4.16.4]
* EAV92_09520: D-alanyl-D-alanine carboxypeptidase [K07258; EC 3.4.16.4]
* EAV92_09670: D-alanyl-D-alanine carboxypeptidase [K07258; EC 3.4.16.4]
* EAV92_20015: D-alanyl-D-alanine carboxypeptidase [K07258; EC 3.4.16.4]
* EAV92_01685: D-alanyl-D-alanine carboxypeptidase family protein [K07260; EC 3.4.17.14]
* EAV92_04375: carboxypeptidase [K03693]
